TRNA-queuosine biosynthesis in Izhakiella australiensis

Class: tRNA modification. Proteins placed by automatic annotation (unreviewed entries).

Member: preQ1 synthase (EC 1.7.1.13). Genes: queF (BTJ39_13140, A0A1S8YKF0), queF (BTJ39_00925, A0A1S8YSD1)
  7-aminomethyl-7-carbaguanine + 2 NADP(+) = 7-cyano-7-carbaguanine + 2 NADPH + 3 H(+) [RHEA:13409]
Member: tRNA-guanosine(34) preQ1 transglycosylase (EC 2.4.2.29). Genes: tgt (BTJ39_18890, A0A1S8YG29)
  7-aminomethyl-7-carbaguanine + guanosine(34) in tRNA = 7-aminomethyl-7-carbaguanosine(34) in tRNA + guanine [RHEA:24104]
Member: S-adenosylmethionine:tRNA ribosyltransferase-isomerase (EC 2.4.99.17). Genes: queA (BTJ39_18895, A0A1S8YH78)
  7-aminomethyl-7-carbaguanosine(34) in tRNA + S-adenosyl-L-methionine = epoxyqueuosine(34) in tRNA + adenine + L-methionine + 2 H(+) [RHEA:32155]
Member: epoxyqueuosine reductase (EC 1.17.99.6). Genes: queH (BTJ39_22650, A0A1S8Y9S7), queG (BTJ39_01090, A0A1S8YRU0)
  epoxyqueuosine(34) in tRNA + AH2 = queuosine(34) in tRNA + A + H2O [RHEA:32159]
